Lipoic acid metabolism - Caenorhabditis briggsae (nematode)
KEGG pathway cbr00785
Organism: Caenorhabditis briggsae (nematode) (Eukaryotes > Animals > other Ecdysozoa > Nematodes)
Derived from the reference map by orthology, which does not show that the pathway is active here.
Class: Metabolism > Metabolism of cofactors and vitamins

Pyruvate oxidation, pyruvate => acetyl-CoA (module M00307, complete in this genome):
(1) Pyruvate + Thiamin diphosphate => 2-(alpha-Hydroxyethyl)thiamine diphosphate. Pyruvate + Thiamin diphosphate <=> 2-(alpha-Hydroxyethyl)thiamine diphosphate + CO2 (R00014, EC 1.2.4.1). Catalysed by pyruvate dehydrogenase E1 component subunit alpha: Cbr-pdha-1 (CBG_13339); pyruvate dehydrogenase E1 component subunit beta: Cbr-pdhb-1 (CBG_21051).
(2) 2-(alpha-Hydroxyethyl)thiamine diphosphate + Enzyme N6-(lipoyl)lysine <=> [Dihydrolipoyllysine-residue acetyltransferase] S-acetyldihydrolipoyllysine + Thiamin diphosphate (R03270, EC 1.2.4.1). Catalysed by pyruvate dehydrogenase E1 component subunit alpha: Cbr-pdha-1; pyruvate dehydrogenase E1 component subunit beta: Cbr-pdhb-1.
(3) [Dihydrolipoyllysine-residue acetyltransferase] S-acetyldihydrolipoyllysine => Acetyl-CoA + Enzyme N6-(dihydrolipoyl)lysine. Acetyl-CoA + Enzyme N6-(dihydrolipoyl)lysine <=> CoA + [Dihydrolipoyllysine-residue acetyltransferase] S-acetyldihydrolipoyllysine (R02569, EC 2.3.1.12). Catalysed by pyruvate dehydrogenase E2 component (dihydrolipoyllysine-residue acetyltransferase): CBG_00405, Cbr-dlat-1 (CBG_04612).
- Alternative to steps 1-3: Pyruvate => Acetyl-CoA. Pyruvate + CoA + NAD+ <=> Acetyl-CoA + CO2 + NADH + H+ (R00209, EC 1.2.1.104). Catalysed by pyruvate dehydrogenase E1 component subunit alpha: Cbr-pdha-1; pyruvate dehydrogenase E1 component subunit beta: Cbr-pdhb-1; dihydrolipoyl dehydrogenase: Cbr-dld-1 (CBG_21577); pyruvate dehydrogenase E2 component (dihydrolipoyllysine-residue acetyltransferase): CBG_00405, Cbr-dlat-1.
(4) Enzyme N6-(dihydrolipoyl)lysine <=> Enzyme N6-(lipoyl)lysine. Enzyme N6-(dihydrolipoyl)lysine + NAD+ <=> Enzyme N6-(lipoyl)lysine + NADH + H+ (R07618, EC 1.8.1.4). Catalysed by dihydrolipoyl dehydrogenase: Cbr-dld-1.

Glycine cleavage system (module M00621, complete in this genome):
(1) Glycine + Lipoylprotein <=> [Protein]-S8-aminomethyldihydrolipoyllysine + CO2 (R03425, EC 1.4.4.2). Catalysed by glycine cleavage system P protein (glycine dehydrogenase): CBG_02570.
(2) [Protein]-S8-aminomethyldihydrolipoyllysine + Tetrahydrofolate <=> Dihydrolipoylprotein + 5,10-Methylenetetrahydrofolate + Ammonia (R04125, EC 2.1.2.10). Catalysed by glycine cleavage system T protein (aminomethyltransferase): CBG_09336.
(3) Dihydrolipoylprotein <=> Lipoylprotein. Dihydrolipoylprotein + NAD+ <=> Lipoylprotein + NADH + H+ (R03815, EC 1.8.1.4). Catalysed by dihydrolipoyl dehydrogenase: Cbr-dld-1.
(4) From the substrate of step 2: Glycine + Tetrahydrofolate => Ammonia + 5,10-Methylenetetrahydrofolate. Glycine + Tetrahydrofolate + NAD+ <=> 5,10-Methylenetetrahydrofolate + Ammonia + CO2 + NADH + H+ (R01221, EC 1.4.1.27). Catalysed by glycine cleavage system P protein (glycine dehydrogenase): CBG_02570; dihydrolipoyl dehydrogenase: Cbr-dld-1; glycine cleavage system T protein (aminomethyltransferase): CBG_09336; glycine cleavage system H protein: Cbr-gcsh-1 (CBG_07481), CBG_11916.

Lipoic acid biosynthesis, animals and bacteria, octanoyl-ACP => dihydrolipoyl-H => dihydrolipoyl-E2 (module M00883, complete in this genome):
(1) Octanoyl-[acp] => [Glycine cleavage system H]-N6-octanoyl-L-lysine. Octanoyl-[acp] + Glycine cleavage system H <=> [Glycine cleavage system H]-N6-octanoyl-L-lysine + Acyl-carrier protein (R12428, EC 2.3.1.181). Catalysed by lipoyl(octanoyl) transferase 2: Cbr-lpl-1 (CBG_21764).
(2) [Glycine cleavage system H]-N6-octanoyl-L-lysine => Dihydrolipoylprotein. [Glycine cleavage system H]-N6-octanoyl-L-lysine + [Fe-S] cluster scaffold protein carrying a [4Fe-4S]2+ cluster + 2 S-Adenosyl-L-methionine + 2 Reduced [2Fe-2S] ferredoxin + 8 H+ <=> Dihydrolipoylprotein + [Fe-S] cluster scaffold protein + 2 Hydrogen sulfide + 4 Fe2+ + 2 L-Methionine + 2 5'-Deoxyadenosine + 2 Oxidized [2Fe-2S] ferredoxin (R12424, EC 2.8.1.8). Catalysed by lipoyl synthase: Cbr-rpl-16 (CBG_09780).
(3) Dihydrolipoylprotein => Enzyme N6-(dihydrolipoyl)lysine. Dihydrolipoylprotein + Lipoyl-carrier protein E2 <=> Glycine cleavage system H + Enzyme N6-(dihydrolipoyl)lysine (R12432, EC 2.3.1.204). Catalysed by lipoyltransferase 1: CBG_16940.

Lipoic acid biosynthesis, plants and bacteria, octanoyl-ACP => dihydrolipoyl-E2/H (module M00881, partly present):
(1) Octanoyl-[acp] => [Lipoyl-carrier protein E2]-N6-octanoyl-L-lysine. Octanoyl-[acp] + Lipoyl-carrier protein E2 <=> [Lipoyl-carrier protein E2]-N6-octanoyl-L-lysine + Acyl-carrier protein (R12427, EC 2.3.1.181). Catalysed by lipoyltransferase 1: CBG_16940.
(2) [Lipoyl-carrier protein E2]-N6-octanoyl-L-lysine => Enzyme N6-(dihydrolipoyl)lysine. [Lipoyl-carrier protein E2]-N6-octanoyl-L-lysine + [Fe-S] cluster scaffold protein carrying a [4Fe-4S]2+ cluster + 2 S-Adenosyl-L-methionine + 2 Reduced [2Fe-2S] ferredoxin + 8 H+ <=> Enzyme N6-(dihydrolipoyl)lysine + [Fe-S] cluster scaffold protein + 2 Hydrogen sulfide + 4 Fe2+ + 2 L-Methionine + 2 5'-Deoxyadenosine + 2 Oxidized [2Fe-2S] ferredoxin (R12423, EC 2.8.1.8). Catalysed by lipoyl synthase: Cbr-rpl-16.
(3) From the substrate of step 1: Octanoyl-[acp] => [Glycine cleavage system H]-N6-octanoyl-L-lysine. Reaction R12428 (Cbr-lpl-1), as in step 1 of module M00883.
(4) [Glycine cleavage system H]-N6-octanoyl-L-lysine => Dihydrolipoylprotein. Reaction R12424 (Cbr-rpl-16), as in step 2 of module M00883.

Further reactions:
- Links Enzyme N6-(dihydrolipoyl)lysine + 2-Methylpropanoyl-CoA and [Dihydrolipoyllysine-residue (2-methylpropanoyl)transferase] S-(2-methylpropanoyl)dihydrolipoyllysine. 2-Methylpropanoyl-CoA + Enzyme N6-(dihydrolipoyl)lysine <=> CoA + [Dihydrolipoyllysine-residue (2-methylpropanoyl)transferase] S-(2-methylpropanoyl)dihydrolipoyllysine (R02662, EC 2.3.1.168). Catalysed by 2-oxoisovalerate dehydrogenase E2 component (dihydrolipoyl transacylase): CBG_03281.
- Links Enzyme N6-(dihydrolipoyl)lysine + (S)-2-Methylbutanoyl-CoA and [Dihydrolipoyllysine-residue (2-methylpropanoyl)transferase] S-(2-methylbutanoyl)dihydrolipoyllysine. (S)-2-Methylbutanoyl-CoA + Enzyme N6-(dihydrolipoyl)lysine <=> CoA + [Dihydrolipoyllysine-residue (2-methylpropanoyl)transferase] S-(2-methylbutanoyl)dihydrolipoyllysine (R03174, EC 2.3.1.168). Catalysed by 2-oxoisovalerate dehydrogenase E2 component (dihydrolipoyl transacylase): CBG_03281.
- Links Enzyme N6-(dihydrolipoyl)lysine + 3-Methylbutanoyl-CoA and [Dihydrolipoyllysine-residue (2-methylpropanoyl)transferase] S-(3-methylbutanoyl)dihydrolipoyllysine. 3-Methylbutanoyl-CoA + Enzyme N6-(dihydrolipoyl)lysine <=> CoA + [Dihydrolipoyllysine-residue (2-methylpropanoyl)transferase] S-(3-methylbutanoyl)dihydrolipoyllysine (R04097, EC 2.3.1.168). Catalysed by 2-oxoisovalerate dehydrogenase E2 component (dihydrolipoyl transacylase): CBG_03281.
- 2-Oxoglutarate + Thiamin diphosphate => 3-Carboxy-1-hydroxypropyl-ThPP. 2-Oxoglutarate + Thiamin diphosphate <=> 3-Carboxy-1-hydroxypropyl-ThPP + CO2 (R00621, EC 1.2.4.2). Catalysed by 2-oxoglutarate dehydrogenase E1 component: Cbr-ogdh-1 (CBG_01737).
- 3-Carboxy-1-hydroxypropyl-ThPP + Enzyme N6-(lipoyl)lysine <=> [Dihydrolipoyllysine-residue succinyltransferase] S-succinyldihydrolipoyllysine + Thiamin diphosphate (R03316, EC 1.2.4.2). Catalysed by 2-oxoglutarate dehydrogenase E1 component: Cbr-ogdh-1.
- Links Thiamin diphosphate + 3-Methyl-2-oxobutanoic acid and 2-Methyl-1-hydroxypropyl-ThPP. 3-Methyl-2-oxobutanoic acid + Thiamin diphosphate <=> 2-Methyl-1-hydroxypropyl-ThPP + CO2 (R07599, EC 1.2.4.4). Catalysed by 2-oxoisovalerate dehydrogenase E1 component subunit alpha: CBG_00460, CBG_15770; 2-oxoisovalerate dehydrogenase E1 component subunit beta: Cbr-tag-173 (CBG_00294).
- Links 2-Methyl-1-hydroxypropyl-ThPP + Enzyme N6-(lipoyl)lysine and Thiamin diphosphate + [Dihydrolipoyllysine-residue (2-methylpropanoyl)transferase] S-(2-methylpropanoyl)dihydrolipoyllysine. 2-Methyl-1-hydroxypropyl-ThPP + Enzyme N6-(lipoyl)lysine <=> [Dihydrolipoyllysine-residue (2-methylpropanoyl)transferase] S-(2-methylpropanoyl)dihydrolipoyllysine + Thiamin diphosphate (R07600, EC 1.2.4.4). Catalysed by 2-oxoisovalerate dehydrogenase E1 component subunit alpha: CBG_00460, CBG_15770; 2-oxoisovalerate dehydrogenase E1 component subunit beta: Cbr-tag-173.
- Links Thiamin diphosphate + 4-Methyl-2-oxopentanoate and 3-Methyl-1-hydroxybutyl-ThPP. 4-Methyl-2-oxopentanoate + Thiamin diphosphate <=> 3-Methyl-1-hydroxybutyl-ThPP + CO2 (R07601, EC 1.2.4.4). Catalysed by 2-oxoisovalerate dehydrogenase E1 component subunit alpha: CBG_00460, CBG_15770; 2-oxoisovalerate dehydrogenase E1 component subunit beta: Cbr-tag-173.
- Links 3-Methyl-1-hydroxybutyl-ThPP + Enzyme N6-(lipoyl)lysine and Thiamin diphosphate + [Dihydrolipoyllysine-residue (2-methylpropanoyl)transferase] S-(3-methylbutanoyl)dihydrolipoyllysine. 3-Methyl-1-hydroxybutyl-ThPP + Enzyme N6-(lipoyl)lysine <=> [Dihydrolipoyllysine-residue (2-methylpropanoyl)transferase] S-(3-methylbutanoyl)dihydrolipoyllysine + Thiamin diphosphate (R07602, EC 1.2.4.4). Catalysed by 2-oxoisovalerate dehydrogenase E1 component subunit alpha: CBG_00460, CBG_15770; 2-oxoisovalerate dehydrogenase E1 component subunit beta: Cbr-tag-173.
- Links Thiamin diphosphate + (S)-3-Methyl-2-oxopentanoic acid and 2-Methyl-1-hydroxybutyl-ThPP. (S)-3-Methyl-2-oxopentanoic acid + Thiamin diphosphate <=> 2-Methyl-1-hydroxybutyl-ThPP + CO2 (R07603, EC 1.2.4.4). Catalysed by 2-oxoisovalerate dehydrogenase E1 component subunit alpha: CBG_00460, CBG_15770; 2-oxoisovalerate dehydrogenase E1 component subunit beta: Cbr-tag-173.
- Links 2-Methyl-1-hydroxybutyl-ThPP + Enzyme N6-(lipoyl)lysine and Thiamin diphosphate + [Dihydrolipoyllysine-residue (2-methylpropanoyl)transferase] S-(2-methylbutanoyl)dihydrolipoyllysine. 2-Methyl-1-hydroxybutyl-ThPP + Enzyme N6-(lipoyl)lysine <=> [Dihydrolipoyllysine-residue (2-methylpropanoyl)transferase] S-(2-methylbutanoyl)dihydrolipoyllysine + Thiamin diphosphate (R07604, EC 1.2.4.4). Catalysed by 2-oxoisovalerate dehydrogenase E1 component subunit alpha: CBG_00460, CBG_15770; 2-oxoisovalerate dehydrogenase E1 component subunit beta: Cbr-tag-173.
- Thiamin diphosphate + 2-Oxoadipate => 4-Carboxy-1-hydroxybutyryl-ThPP. 2-Oxoadipate + Thiamin diphosphate <=> 4-Carboxy-1-hydroxybutyryl-ThPP + CO2 (R13166, EC 1.2.4.-). Catalysed by 2-oxoadipate dehydrogenase E1 component: CBG_23406.
- 4-Carboxy-1-hydroxybutyryl-ThPP + Enzyme N6-(lipoyl)lysine <=> [Dihydrolipoyllysine-residue succinyltransferase] S-glutaryldihydrolipoyllysine + Thiamin diphosphate (R13167, EC 1.2.4.-). Catalysed by 2-oxoadipate dehydrogenase E1 component: CBG_23406.
- [Dihydrolipoyllysine-residue succinyltransferase] S-glutaryldihydrolipoyllysine => Enzyme N6-(dihydrolipoyl)lysine + Glutaryl-CoA. Glutaryl-CoA + Enzyme N6-(dihydrolipoyl)lysine <=> CoA + [Dihydrolipoyllysine-residue succinyltransferase] S-glutaryldihydrolipoyllysine (R02571, EC 2.3.1.61). Catalysed by 2-oxoglutarate dehydrogenase E2 component (dihydrolipoamide succinyltransferase): Cbr-dlst-1 (CBG_19001).
- [Dihydrolipoyllysine-residue succinyltransferase] S-succinyldihydrolipoyllysine => Succinyl-CoA + Enzyme N6-(dihydrolipoyl)lysine. Succinyl-CoA + Enzyme N6-(dihydrolipoyl)lysine <=> CoA + [Dihydrolipoyllysine-residue succinyltransferase] S-succinyldihydrolipoyllysine (R02570, EC 2.3.1.61). Catalysed by 2-oxoglutarate dehydrogenase E2 component (dihydrolipoamide succinyltransferase): Cbr-dlst-1.
- Lipoyl-AMP => Enzyme N6-(lipoyl)lysine. Lipoyl-AMP + Lipoyl-carrier protein E2 <=> Enzyme N6-(lipoyl)lysine + AMP (R12450). Catalysed by lipoyltransferase 1: CBG_16940.

Modules complete in this genome:
- Glycine cleavage system (M00621)
- Pyruvate oxidation, pyruvate => acetyl-CoA (M00307)
- Lipoic acid biosynthesis, eukaryotes, octanoyl-ACP => dihydrolipoyl-H (M00882)
- Lipoic acid biosynthesis, animals and bacteria, octanoyl-ACP => dihydrolipoyl-H => dihydrolipoyl-E2 (M00883)
